D-Amino acid metabolism - Halanaerobium praevalens
KEGG pathway hpk00470
Organism: Halanaerobium praevalens (Prokaryotes > Bacteria > Clostridia > Halanaerobium)
Genes are placed on KEGG's reference pathway by orthology. The organism may not use every step.
Class: Metabolism > Metabolism of other amino acids

[Reactions]
- L-Alanine <=> D-Alanine (R00401, EC 5.1.1.1). Catalysed by alanine racemase: Hprae_0019.
- D-Alanine => D-Alanyl-D-alanine. ATP + 2 D-Alanine <=> ADP + Orthophosphate + D-Alanyl-D-alanine (R01150, EC 6.3.2.4). Catalysed by D-alanine-D-alanine ligase: Hprae_0708.
- D-Glutamine => D-Glutamate. D-Glutamine + H2O <=> D-Glutamate + Ammonia (R01579, EC 3.5.1.2). Catalysed by glutaminase: Hprae_1843.
- D-Glutamate => UDP-N-acetylmuramoyl-L-alanyl-D-glutamate. ATP + UDP-N-acetylmuramoyl-L-alanine + D-Glutamate <=> ADP + Orthophosphate + UDP-N-acetylmuramoyl-L-alanyl-D-glutamate (R02783, EC 6.3.2.9). Catalysed by UDP-N-acetylmuramoylalanine--D-glutamate ligase: Hprae_0717.
- L-Glutamate <=> D-Glutamate (R00260, EC 5.1.1.3). Catalysed by glutamate racemase: Hprae_0062, Hprae_0615.
- L-Ornithine <=> D-Ornithine (R00672, EC 5.1.1.12). Catalysed by ornithine racemase: Hprae_0221, Hprae_1544.
- D-Lysine <=> (2R,5S)-2,5-Diaminohexanoate (R02852, EC 5.4.3.3). Catalysed by beta-lysine 5,6-aminomutase alpha subunit: D-lysine 5 (Hprae_1561); beta-lysine 5,6-aminomutase beta subunit: Hprae_1560.
